A KEGG organism pathway
Organism: Blattabacterium sp. BPLAN (Periplaneta americana) (Prokaryotes > Bacteria > Bacteroidota > Blattabacterium)
The steps and any description are KEGG's general ones. This genome's genes are matched to them by orthology.

## Reactions
  Uroporphyrinogen III => Precorrin 2. 2 S-Adenosyl-L-methionine + Uroporphyrinogen III <=> 2 S-Adenosyl-L-homocysteine + Precorrin 2 (R03194, EC 2.1.1.107). Catalysed by uroporphyrin-III C-methyltransferase: cysG (BPLAN_360).
  L-Glutamate => L-Glutamyl-tRNA(Glu). tRNA(Glu) + L-Glutamate + ATP <=> L-Glutamyl-tRNA(Glu) + Diphosphate + AMP (R05578, EC 6.1.1.17). Catalysed by glutamyl-tRNA synthetase: gltX (BPLAN_304).
  Porphobilinogen => Hydroxymethylbilane. 4 Porphobilinogen + H2O <=> Hydroxymethylbilane + 4 Ammonia (R00084, EC 2.5.1.61). Catalysed by hydroxymethylbilane synthase: hemC (BPLAN_067).
  Hydroxymethylbilane => Uroporphyrinogen III. Hydroxymethylbilane <=> Uroporphyrinogen III + H2O (R03165, EC 4.2.1.75). Catalysed by uroporphyrinogen-III synthase: BPLAN_350.

Name of this pathway: Porphyrin metabolism - Blattabacterium sp. BPLAN (Periplaneta americana)
KEGG pathway bpi00860
Class: Metabolism > Metabolism of cofactors and vitamins

Porphyrins are a group of chemical compounds with the backbone ring structure consisting of four linked pyrrole units. Metal complexes of porphyrins, as well as those of corrinoids with the one-carbon shorter ring structure, play important biological roles. They include iron-containing heme, magnesium-containing chlorophyll, nickel-containing coenzyme F430 and cobalt-containing cobamide (such as vitamin B12 coenzyme) as shown in this map.
